# RNA biosynthesis > transcriptional regulation > transcription factor (SBP)

Organism: Davidia involucrata
Source: MapMan bin assignment (PLAZA 5.0)

Genes assigned to this bin (32):
- Dinv13392
- Dinv18029
- Dinv43652
- Dinv38341
- Dinv32055
- Dinv17446
- Dinv20191
- Dinv11685
- Dinv44105
- Dinv33162
- Dinv43653
- Dinv40583
- Dinv44104
- Dinv17582
- Dinv23166
- Dinv29517
- Dinv10948
- Dinv14930
- Dinv24868
- Dinv12626
- Dinv04082
- Dinv44443
- Dinv31073
- Dinv26495
- Dinv14278
- Dinv17331
- Dinv12094
- Dinv34044
- Dinv20148
- Dinv31030
- Dinv08297
- Dinv11189

Identifier: 15.5.18
Parent bin: RNA biosynthesis > transcriptional regulation
